Organism: Schrenkiella parvula
Source: MapMan bin assignment (PLAZA 5.0)

Genes assigned to this bin (1):
- Sp7g17170

MapMan bin: DNA damage response > nucleotide excision repair (NER) > multi-functional TFIIh complex > core module > subunit TFB2
Identifier: 14.6.3.2.5
Parent bin: DNA damage response > nucleotide excision repair (NER) > multi-functional TFIIh complex > core module
